A KEGG organism pathway
Organism: Buceros rhinoceros silvestris (rhinoceros hornbill) (Eukaryotes > Animals > Birds > other Telluraves)
Projected from a reference pathway through KEGG orthologs, so not all of it need apply to this organism.

Interactions and regulation (reference wiring, genes placed by orthology)
  DNASE2B indirectly inhibits DNA.
  DNA activates CGAS and 104489533 [DDX41].
  DNA indirectly activates RIGI.
  104489533 [DDX41] activates STING1.
  CGAS induces expression of Cyclic GMP-AMP.
  Cyclic GMP-AMP activates STING1 by binding.
  SAMHD1 indirectly inhibits DNA.
  ADAR indirectly inhibits DNA.
  STING1 activates TBK1 and IKBKE.
  NFKB1 induces expression of IL6.
  104492700 [RIPK1] activates CHUK/IKBKB by phosphorylation.
  CHUK/IKBKB phosphorylates NFKBIA.
  NFKBIA dissociates from NFKB1.
  NFKB1 induces expression of 104492873 [CCL4]/104492874 [CCL4] and CCL5.
  CASP8/104500748 [CASP8] activates CASP3/104502142 [CASP7].
  CASP3/104502142 [CASP7] activates GSDME.

Genes
  POLR3A (104499752): DNA-directed RNA polymerase III subunit RPC1 [K03018; EC 2.7.7.6]
  POLR3B (104491919): DNA-directed RNA polymerase III subunit RPC2 [K03021; EC 2.7.7.6]
  POLR3E (104493379): DNA-directed RNA polymerase III subunit RPC5 isoform X1 [K14721]
  POLR1C (104493743): DNA-directed RNA polymerases I and III subunit RPAC1 [K03027]
  104495789: DNA-directed RNA polymerases I and III subunit RPAC2-like [K03020]
  POLR3H (104500103): DNA-directed RNA polymerase III subunit RPC8 isoform X1 [K03022]
  POLR3F (104488167): DNA-directed RNA polymerase III subunit RPC6 [K03025]
  POLR2E (104496756): DNA-directed RNA polymerases I, II, and III subunit RPABC1 [K03013]
  POLR2F (104492484): DNA-directed RNA polymerases I, II, and III subunit RPABC2 [K03014]
  POLR2H (104490732): DNA-directed RNA polymerases I, II, and III subunit RPABC3 isoform X1 [K03016]
  POLR2K (104488604): DNA-directed RNA polymerases I, II, and III subunit RPABC4 [K03009]
  RIGI (104494917): probable ATP-dependent RNA helicase DDX58 [K12646; EC 5.6.2.6]
  NFKB1 (104491277): nuclear factor NF-kappa-B p105 subunit [K02580]
  IL6 (104488697): interleukin-6 [K05405]
  G3BP1 (104489321): LOW QUALITY PROTEIN: ras GTPase-activating protein-binding protein 1 [K17265; EC 5.6.2.5, 5.6.2.3]
  CGAS (104488787): cyclic GMP-AMP synthase [K17834; EC 2.7.7.86]
  STING1 (104495235): stimulator of interferon genes protein [K12654]
  104489533: probable ATP-dependent RNA helicase DDX41 [K13116; EC 5.6.2.7]
  TBK1 (104489937): serine/threonine-protein kinase TBK1 [K05410; EC 2.7.11.10]
  IKBKE (104493706): inhibitor of nuclear factor kappa-B kinase subunit epsilon [K07211; EC 2.7.11.10]
  104488934: interferon omega-1-like [K05414]
  104498037: interferon epsilon-like [K05414]
  104492700: receptor-interacting serine/threonine-protein kinase 1-like [K02861; EC 2.7.11.1]
  CHUK (104488253): inhibitor of nuclear factor kappa-B kinase subunit alpha [K04467; EC 2.7.11.10]
  IKBKB (104487936): inhibitor of nuclear factor kappa-B kinase subunit beta [K07209; EC 2.7.11.10]
  NFKBIA (104495174): NF-kappa-B inhibitor alpha [K04734]
  104492873: C-C motif chemokine 4-like [K12964]
  104492874: C-C motif chemokine 4 homolog [K12964]
  CCL5 (104492872): C-C motif chemokine 5 [K12499]
  FADD (104488312): FAS-associated death domain protein [K02373]
  CASP8 (104492696): caspase-8 [K04398; EC 3.4.22.61]
  104500748: caspase-8-like [K04398; EC 3.4.22.61]
  MLKL (104497223): mixed lineage kinase domain-like protein [K08849; EC 2.7.11.1]
  CASP3 (104488987): caspase-3 [K02187; EC 3.4.22.56]
  104502142: caspase-7-like [K04397; EC 3.4.22.60]
  GSDME (104490451): non-syndromic hearing impairment protein 5 [K22146]
  IL1B (104500195): interleukin-1 beta [K04519]
  IL18 (104496434): interleukin-18 [K05482]
  ADAR (104500550): LOW QUALITY PROTEIN: double-stranded RNA-specific adenosine deaminase [K12968; EC 3.5.4.37]
  SAMHD1 (104502172): deoxynucleoside triphosphate triphosphohydrolase SAMHD1 [K22544; EC 3.1.5.-]
  DNASE2B (104488817): deoxyribonuclease-2-beta [K01158; EC 3.1.22.1]

This pathway is Cytosolic DNA-sensing pathway - Buceros rhinoceros silvestris (rhinoceros hornbill).
KEGG pathway brhi04623
Class: Organismal Systems > Immune system
